Organism: Cellulosimicrobium protaetiae. Proteins placed by automatic annotation (unreviewed entries).

Member: glucosamine-1-phosphate N-acetyltransferase (EC 2.3.1.157); UDP-N-acetylglucosamine diphosphorylase (EC 2.7.7.23). Genes: glmU (FIC82_006885, A0A6M5UH37)
  alpha-D-glucosamine 1-phosphate + acetyl-CoA = N-acetyl-alpha-D-glucosamine 1-phosphate + CoA + H(+) [RHEA:13725]
  N-acetyl-alpha-D-glucosamine 1-phosphate + UTP + H(+) = UDP-N-acetyl-alpha-D-glucosamine + diphosphate [RHEA:13509]

Pathway: LPS lipid A biosynthesis (bacterial outer membrane biogenesis) in Cellulosimicrobium protaetiae.
